Protein pupylation in Corynebacterium lizhenjunii

Class: Protein modification. Proteins placed by automatic annotation (unreviewed entries).

Other members. Genes: pafA (G7Y31_05845, A0A7T0KHM3)
